# Butanoate metabolism - Archaeoglobus fulgidus DSM 8774
KEGG pathway afg00650
Organism: Archaeoglobus fulgidus DSM 8774 (Prokaryotes > Archaea > Methanobacteriota > Archaeoglobus)
Genes are placed on KEGG's reference pathway by orthology. The organism may not use every step.
Class: Metabolism > Carbohydrate metabolism

Reactions
Acetyl-CoA <=> Acetoacetyl-CoA. 2 Acetyl-CoA <=> CoA + Acetoacetyl-CoA (R00238, EC 2.3.1.9). Catalysed by acetyl-CoA C-acetyltransferase: AFULGI_00000160, AFULGI_00000320, AFULGI_00001870, AFULGI_00002770, AFULGI_00004420, AFULGI_00010570, AFULGI_00010580, AFULGI_00012960, AFULGI_00014010, AFULGI_00026810.
Acetoacetyl-CoA + Acetyl-CoA => (S)-3-Hydroxy-3-methylglutaryl-CoA. (S)-3-Hydroxy-3-methylglutaryl-CoA + CoA <=> Acetyl-CoA + H2O + Acetoacetyl-CoA (R01978, EC 2.3.3.10). Catalysed by hydroxymethylglutaryl-CoA synthase: AFULGI_00026800.
Acetoacetate => Acetoacetyl-CoA. ATP + Acetoacetate + CoA <=> AMP + Diphosphate + Acetoacetyl-CoA (R01357, EC 6.2.1.16). Catalysed by acetoacetyl-CoA synthetase: AFULGI_00001820.
Succinate <=> Fumarate. Quinone + Succinate <=> Hydroquinone + Fumarate (R02164, EC 1.3.5.1). Catalysed by succinate dehydrogenase flavoprotein subunit: AFULGI_00007610; succinate dehydrogenase iron-sulfur subunit: AFULGI_00007620; succinate dehydrogenase cytochrome b subunit: AFULGI_00007630; succinate dehydrogenase membrane anchor subunit: AFULGI_00007640.
Pyruvate => (S)-2-Acetolactate. (S)-2-Acetolactate + CO2 <=> 2 Pyruvate (R00226, EC 2.2.1.6). Catalysed by acetolactate synthase I/II/III large subunit: AFULGI_00019710, AFULGI_00020310, AFULGI_00022800; acetolactate synthase I/III small subunit: AFULGI_00019700.
Pyruvate => Acetyl-CoA. 2 Reduced ferredoxin + Acetyl-CoA + CO2 + 2 H+ <=> 2 Oxidized ferredoxin + Pyruvate + CoA (R01196, EC 1.2.7.1, 1.2.7.11). Catalysed by pyruvate ferredoxin oxidoreductase alpha subunit: AFULGI_00019500, AFULGI_00023210; pyruvate ferredoxin oxidoreductase beta subunit: AFULGI_00019510, AFULGI_00023200; pyruvate ferredoxin oxidoreductase delta subunit: AFULGI_00019490, AFULGI_00023220; pyruvate ferredoxin oxidoreductase gamma subunit: AFULGI_00019480, AFULGI_00023230; 2-oxoglutarate/2-oxoacid ferredoxin oxidoreductase subunit alpha: AFULGI_00004770, AFULGI_00008300; 2-oxoglutarate/2-oxoacid ferredoxin oxidoreductase subunit beta: AFULGI_00004760, AFULGI_00008310.
Crotonoyl-CoA <=> (S)-3-Hydroxybutanoyl-CoA. (S)-3-Hydroxybutanoyl-CoA <=> Crotonoyl-CoA + H2O (R03026, EC 4.2.1.150). Catalysed by short-chain-enoyl-CoA hydratase: AFULGI_00004390, AFULGI_00010530.
(S)-3-Hydroxybutanoyl-CoA <=> Acetoacetyl-CoA. (S)-3-Hydroxybutanoyl-CoA + NADP+ <=> Acetoacetyl-CoA + NADPH + H+ (R01976, EC 1.1.1.157). Catalysed by 3-hydroxybutyryl-CoA dehydrogenase: AFULGI_00012890.
(R)-3-Hydroxybutanoyl-CoA <=> Crotonoyl-CoA. (R)-3-Hydroxybutanoyl-CoA <=> Crotonoyl-CoA + H2O (R03027, EC 4.2.1.55). Catalysed by 3-hydroxybutyryl-CoA dehydratase: AFULGI_00012210.
Vinylacetyl-CoA <=> Crotonoyl-CoA (R03031, EC 5.3.3.3). Catalysed by 4-hydroxybutyryl-CoA dehydratase / vinylacetyl-CoA-Delta-isomerase: AFULGI_00003320, AFULGI_00011230.
2-Hydroxyglutarate <=> 2-Hydroxyglutaryl-CoA. Acetyl-CoA + 2-Hydroxyglutarate <=> Acetate + 2-Hydroxyglutaryl-CoA (R04000, EC 2.8.3.12). Catalysed by glutaconate CoA-transferase, subunit A: AFULGI_00012980; glutaconate CoA-transferase, subunit B: AFULGI_00012970.
Glutaconyl-1-CoA => Crotonoyl-CoA. Glutaconyl-1-CoA <=> Crotonoyl-CoA + CO2 (R03028, EC 1.3.8.6, 7.2.4.5). Catalysed by carboxybiotin decarboxylase: AFULGI_00023530; glutaconyl-CoA/methylmalonyl-CoA decarboxylase subunit gamma: AFULGI_00023540, AFULGI_00024910.
4-Hydroxybutyryl-CoA <=> Crotonoyl-CoA. 4-Hydroxybutyryl-CoA <=> Crotonoyl-CoA + H2O (R10782, EC 4.2.1.120). Catalysed by 4-hydroxybutyryl-CoA dehydratase / vinylacetyl-CoA-Delta-isomerase: AFULGI_00003320, AFULGI_00011230.

Compounds on the reference map, across all species
Pyruvate; Acetyl-CoA; L-Glutamate; 2-Oxoglutarate; Succinate; Succinyl-CoA; Fumarate; Methanol; Butanoyl-CoA; Acetoacetate; Acetone; Succinate semialdehyde; Butanoic acid; Acetoacetyl-CoA; 4-Aminobutanoate; (S)-3-Hydroxy-3-methylglutaryl-CoA; (R)-Malate; Diacetyl; (R)-Acetoin; Crotonoyl-CoA; 4-Hydroxybutanoic acid; (R)-3-Hydroxybutanoate; (S)-3-Hydroxybutanoyl-CoA; Maleic acid; Butanal; (S)-Acetoin; Propan-2-ol; Vinylacetyl-CoA; Glutaconyl-1-CoA; Butanoylphosphate; 2-Hydroxyglutarate; (R,R)-Butane-2,3-diol; (S,S)-Butane-2,3-diol; 2-Hydroxyglutaryl-CoA; (R)-3-Hydroxybutanoyl-CoA; (R)-3-((R)-3-Hydroxybutanoyloxy)butanoate; (S)-2-Acetolactate; 1-Butanol; Poly-beta-hydroxybutyrate; 3-Butynoate; 3-Butyn-1-al; 3-Butyn-1-ol; 4-Hydroxybutyryl-CoA; Methyl acetate; meso-2,3-Butanediol; Propane; Butane

Related pathways
Glycolysis / Gluconeogenesis; Citrate cycle (TCA cycle); Alanine, aspartate and glutamate metabolism; Arginine and proline metabolism; Pyruvate metabolism; Vitamin B6 metabolism
